AGORA2 Actinobacillus pleuropneumoniae serovar 9 str CVJ13261: Inositol phosphate metabolism
Organism: Actinobacillus pleuropneumoniae serovar 9 str CVJ13261
8 reactions and 7 genes.

reaction | equation | compartment | EC | gene rule | PMID
1-Phosphatidyl-1D-Myo-Inositol-3, 4-Bisphosphate 4-Phosphohydrolase | Water + 1-phosphatidyl-1D-myo-inositol 3,4-bisphosphate(5-) => 1-phosphatidyl-1D-myo-inositol 3-phosphate(3-) + hydrogenphosphate | cytosol | 3.1.3.66 | APPSER9_RS07070 | -
Inositol-1, 4, 5-Trisphosphate 3-Kinase | ATP + 1D-myo-inositol 1,4,5-trisphosphate(6-) => ADP + proton + 1D-myo-inositol 1,3,4,5-tetrakisphosphate(8-) | cytosol | - | DRF63_RS06955 [WP_005598320.1] or APPSER9_RS06880 or lpxK [WP_005598322.1] | -
Myo-Inositol 1-Phosphatase | Water + 1D-myo-inositol 1-phosphate(2-) => myo-inositol + hydrogenphosphate | cytosol | 3.1.3.25 | APPSER9_RS01105 | -
Inositol-3, 4-Bisphosphate 4-Phosphatase | Water + 1D-myo-Inositol 3,4-bisphosphate => 1D-myo-inositol 3-phosphate(2-) + hydrogenphosphate | cytosol | 3.1.3.66 | APPSER9_RS07070 | -
Myo-Inositol 3-Phosphatase | Water + 1D-myo-inositol 3-phosphate(2-) => myo-inositol + hydrogenphosphate | cytosol | 3.1.3.25 | APPSER9_RS01105 | -
Myo-Inositol 4-Phosphatase | Water + 1D-myo-inositol 4-phosphate(2-) => myo-inositol + hydrogenphosphate | cytosol | 3.1.3.25 | APPSER9_RS01105 | -
myo-Inositol-hexakisphosphate 6-phosphohydrolase | Water + myo-inositol hexakisphosphate(12-) <=> myo-inositol 1,3,4,5,6-pentakisphosphate(10-) + hydrogenphosphate | cytosol | - | APPSER9_RS06620 | -
ATP:1-phosphatidyl-1D-myo-inositol-4-phosphate 5-phosphotransferase | ATP + 1-phosphatidyl-1D-myo-inositol 4-phosphate(3-) <=> ADP + proton + phosphatidylinositol 4,5-bisphosphate | cytosol | - | aroK [WP_005618763.1] | -

Genes: APPSER9_RS07070, DRF63_RS06955, APPSER9_RS06880, lpxK, APPSER9_RS01105, APPSER9_RS06620, aroK